Cell cycle organisation > DNA replication > initiation > auxiliary factor (CDC45)
Schrenkiella parvula, MapMan bin assignment (PLAZA 5.0)

Identifier: 13.2.2.1
Parent bin: Cell cycle organisation > DNA replication > initiation

Genes assigned to this bin (1):
- Sp3g22680
